Organism: Pedobacter soli. Proteins placed by automatic annotation (unreviewed entries).

Sub-pathway: 2-dehydro-3-deoxy-D-gluconate from pectin
Step 1 of 5: pectinesterase (EC 3.1.1.11). Genes: SAMN04488024_103129 (A0A1G6PT80), SAMN04488024_103184 (A0A1G6PZL5)
  [(1->4)-alpha-D-galacturonosyl methyl ester](n) + n H2O = [(1->4)-alpha-D-galacturonosyl](n) + n methanol + n H(+) [RHEA:22380]
Step 4 of 5: 5-dehydro-4-deoxy-D-glucuronate isomerase (EC 5.3.1.17). Genes: kduI (SAMN04488024_11293, A0A1G7AGP3)
  5-dehydro-4-deoxy-D-glucuronate = 3-deoxy-D-glycero-2,5-hexodiulosonate [RHEA:23896]

Pathway: pectin degradation (glycan metabolism) in Pedobacter soli.
